Organism: Leptospira neocaledonica. Proteins placed by automatic annotation (unreviewed entries).

Other members. Genes: lspA (CH365_17225, A0A2M9ZUR1)

Pathway: lipoprotein biosynthesis (signal peptide cleavage) (protein modification) in Leptospira neocaledonica.
